# Sulfoquinovose metabolism - Nostoc piscinale
KEGG pathway npz00566
Organism: Nostoc piscinale (Prokaryotes > Bacteria > Cyanobacteriota > Nostoc)
The steps and any description are KEGG's general ones. This genome's genes are matched to them by orthology.
Only part of this genome's gene assignments is listed here.

[Sulfoquinovosyldiacylglycerol (SQDG) biosynthesis, glucose-1P => SQDG (module M01048, partly present)]
1) D-Glucose 1-phosphate => UDP-glucose. UTP + D-Glucose 1-phosphate <=> Diphosphate + UDP-glucose (R00289, EC 2.7.7.9). Catalysed by UTP---glucose-1-phosphate uridylyltransferase: ACX27_00065.
2) UDP-glucose => UDP-6-sulfoquinovose. UDP-glucose + Sulfite <=> UDP-6-sulfoquinovose + H2O (R05775, EC 3.13.1.1). Catalysed by UDP-sulfoquinovose synthase: ACX27_16050.
3) UDP-6-sulfoquinovose + 1,2-Diacyl-sn-glycerol => Sulfoquinovosyldiacylglycerol. Reaction R06867.
